Organism: Phyllostachys edulis
Source: MapMan bin assignment (PLAZA 5.0)

Genes assigned to this bin (2):
- PH02Gene11549
- PH02Gene16091

MapMan bin: DNA damage response > nucleotide excision repair (NER) > multi-functional TFIIh complex > CAK kinase module > cyclin-dependent kinase subunit
Identifier: 14.6.3.1.3
Parent bin: DNA damage response > nucleotide excision repair (NER) > multi-functional TFIIh complex > CAK kinase module
